Fatty acid biosynthesis in Algoriphagus aquaeductus

Class: Lipid metabolism. Proteins placed by automatic annotation (unreviewed entries).

Member: beta-ketoacyl-[acyl-carrier-protein] synthase III (EC 2.3.1.180). Genes: fabH (CLV31_101252, A0A326RYI1), fabH (CLV31_101411, A0A326RZW9)
  malonyl-[ACP] + acetyl-CoA + H(+) = 3-oxobutanoyl-[ACP] + CO2 + CoA [RHEA:12080]
Member: 3-oxoacyl-[acyl-carrier-protein] reductase (EC 1.1.1.100). Genes: CLV31_104328 (A0A326RWB3)
  a (3R)-hydroxyacyl-[ACP] + NADP(+) = a 3-oxoacyl-[ACP] + NADPH + H(+) [RHEA:17397]
Member: beta-ketoacyl-[acyl-carrier-protein] synthase I (EC 2.3.1.41); beta-ketoacyl-[acyl-carrier-protein] synthase II (EC 2.3.1.179). Genes: CLV31_101291 (A0A326S373)
  a fatty acyl-[ACP] + malonyl-[ACP] + H(+) = a 3-oxoacyl-[ACP] + holo-[ACP] + CO2 [RHEA:22836]
  (9Z)-hexadecenoyl-[ACP] + malonyl-[ACP] + H(+) = 3-oxo-(11Z)-octadecenoyl-[ACP] + holo-[ACP] + CO2 [RHEA:55040]
Other members. Genes: acpP (CLV31_101292, A0A326RYM5), CLV31_101409 (A0A326S7X3)
